# Protein homeostasis > ubiquitin-proteasome system > N-degron pathways > Ac/N-degron pathway > Doa10 E3 ubiquitin ligase complex > E2 ubiquitin-conjugating component Ubc32

Organism: Aquilegia oxysepala
Source: MapMan bin assignment (PLAZA 5.0)

Genes assigned to this bin (1):
- Aqoxy2G02747

Identifier: 19.2.1.1.1.2
Parent bin: Protein homeostasis > ubiquitin-proteasome system > N-degron pathways > Ac/N-degron pathway > Doa10 E3 ubiquitin ligase complex
